Carotenoid biosynthesis - Herbaspirillum hiltneri
KEGG pathway hht00906
Organism: Herbaspirillum hiltneri (Prokaryotes > Bacteria > Betaproteobacteria > Herbaspirillum)
The steps and any description are KEGG's general ones. This genome's genes are matched to them by orthology.
Class: Metabolism > Metabolism of terpenoids and polyketides

Reactions
- Geranylgeranyl diphosphate => Prephytoene diphosphate. 2 Geranylgeranyl diphosphate <=> Diphosphate + Prephytoene diphosphate (R02065, EC 2.5.1.32). Catalysed by 15-cis-phytoene synthase: F506_12050.
- Prephytoene diphosphate => 15-cis-Phytoene. Prephytoene diphosphate <=> Diphosphate + 15-cis-Phytoene (R04218, EC 2.5.1.32). Catalysed by 15-cis-phytoene synthase: F506_12050.
- Prephytoene diphosphate => 15-cis-Phytoene. Prephytoene diphosphate <=> all-trans-Phytoene + Diphosphate (R07270, EC 2.5.1.32). Catalysed by 15-cis-phytoene synthase: F506_12050.

Compounds on the reference map, across all species
Geranylgeranyl diphosphate; trans,trans-Farnesyl diphosphate; beta-Carotene; Prephytoene diphosphate; Presqualene diphosphate; all-trans-Phytoene; all-trans-Phytofluene; 15-cis-Phytoene; all-trans-zeta-Carotene; all-trans-Neurosporene; Lycopene; alpha-Carotene; beta-Zeacarotene; gamma-Carotene; Abscisate; Zeaxanthin; Antheraxanthin; Astaxanthin; Canthaxanthin; Capsanthin; Capsorubin; delta-Carotene; Zeinoxanthin; beta-Cryptoxanthin; Echinenone; Lutein; Neoxanthin; Neurosporaxanthin; Torulene; Violaxanthin; Strigol; Phaseic acid; 9'-cis-Neoxanthin; 9-cis-Violaxanthin; Xanthoxin; Xanthoxic acid; Abscisic aldehyde; Abscisic alcohol; 8'-Hydroxyabscisate; 9,9'-dicis-zeta-Carotene; 7,9,7',9'-tetracis-Lycopene; 1'-Hydroxy-gamma-carotene; 1'-Hydroxytorulene; 1'-Hydroxy-gamma-carotene glucoside; 1'-Hydroxy-gamma-carotene glucoside ester; 3,4-Dehydrolycopene; 3,4-Dehydrorhodopin; Anhydrorhodovibrin; Rhodovibrin; Hydroxyspirilloxanthin; Spirilloxanthin; 2-Ketospirilloxanthin; 2,2'-Diketospirilloxanthin; 3,4-Dihydroanhydrorhodovibrin; 3',4'-Dihydrorhodovibrin; 3,4,3',4'-Tetrahydrospirilloxanthin; Chloroxanthin; 3,4-Dihydrospheroidene; Demethylspheroidene; Spheroidene; Hydroxyspheroidene; Spheroidenone; Hydroxyspheroidenone; Chlorobactene; Hydroxychlorobactene; Hydroxychlorobactene glucoside; Hydroxychlorobactene glucoside ester; (2'S)-Deoxymyxol 2'-(2,4-di-O-methyl-alpha-L-fucoside); (3R,2'S)-Myxol 2'-(2,4-di-O-methyl-alpha-L-fucoside); (2'S)-Deoxymyxol 2'-alpha-L-fucoside; (3R,2'S)-Myxol 2'-alpha-L-fucoside; (3S,2'S)-4-Ketomyxol 2'-alpha-L-fucoside; Isorenieratene; 3'-Hydroxyechinenone; 3-Hydroxyechinenone; Phoenicoxanthin; Adonixanthin; Zeaxanthin diglucoside; Abscisic acid glucose ester; Dihydrophaseic acid; alpha-Cryptoxanthin; Thermocryptoxanthin; Thermozeaxanthin; Thermobiszeaxanthin; 4,4'-Diapophytoene; 4,4'-Diaponeurosporene; 4,4'-Diaponeurosporenic acid; Glucosyl-4,4'-diaponeurosporenoate; Staphyloxanthin; Rhodopinal; Rhodopinal glucoside; (2S,2'S)-Oscillol; (2S,2'S)-Oscillol 2,2'-di(alpha-L-fucoside); epsilon-Carotene; R.g.-Keto I; R.g.-Keto III; Thiothece-474; Okenone; Caloxanthin; Nostoxanthin; 7,8-Dihydro-beta-carotene; beta-Isorenieratene; Astaxanthin diester; Strigolactone ABC-rings; 5-Deoxystrigol; 7,9,9'-tricis-Neurosporene; 9,15,9'-tricis-zeta-Carotene; 15,9'-dicis-Phytofluene; 1-Hydroxy-1,2-dihydrolycopene; 4,4'-Diapolycopene; 4,4'-Diapolycopenedial; 4,4'-Diaponeurosporen-4-al; 4'-Apo-beta,psi-caroten-4'-al; 9-cis-beta-Carotene; 9-cis-10'-Apo-beta-carotenal; Carlactone; 4,4'-Diapolycopene-4,4'-dioate; Dihydroisopentenyldehydrorhodopin; Isopentenyldehydrorhodopin; Dihydrobisanhydrobacterioruberin; 1'-Hydroxy-1',2'-dihydro-beta,psi-caroten-4'-one; Bisanhydrobacterioruberin; Monoanhydrobacterioruberin; Bacterioruberin; Sorgomol; (11R)-Carlactonoic acid; (11R)-Methyl carlactonoate; (11R)-Hydroxymethyl carlactonoate

Related pathways
- Terpenoid backbone biosynthesis
